O-Antigen nucleotide sugar biosynthesis - Mucilaginibacter mali
KEGG pathway mmab00541
Organism: Mucilaginibacter mali (Prokaryotes > Bacteria > Bacteroidota > Mucilaginibacter)
Derived from the reference map by orthology, which does not show that the pathway is active here.
Class: Metabolism > Glycan biosynthesis and metabolism

[dTDP-L-Rha biosynthesis, Glc-1P => dTDP-L-Rha (module M00793, complete in this genome)]
1) D-Glucose 1-phosphate => dTDP-glucose. dTTP + D-Glucose 1-phosphate <=> Diphosphate + dTDP-glucose (R02328, EC 2.7.7.24). Catalysed by glucose-1-phosphate thymidylyltransferase: rfbA (HQ865_17375).
2) dTDP-glucose => dTDP-4-oxo-6-deoxy-D-glucose. dTDP-glucose <=> dTDP-4-oxo-6-deoxy-D-glucose + H2O (R06513, EC 4.2.1.46). Catalysed by dTDP-glucose 4,6-dehydratase: rfbB (HQ865_17385), HQ865_24110, rfbB (HQ865_24120).
3) dTDP-4-oxo-6-deoxy-D-glucose <=> dTDP-4-dehydro-beta-L-rhamnose (R06514, EC 5.1.3.13). Catalysed by dTDP-4-dehydrorhamnose 3,5-epimerase: rfbC (HQ865_15795).
4) dTDP-4-dehydro-beta-L-rhamnose => dTDP-L-rhamnose. dTDP-L-rhamnose + NADP+ <=> dTDP-4-dehydro-beta-L-rhamnose + NADPH + H+ (R02777, EC 1.1.1.133). Catalysed by dTDP-4-dehydrorhamnose reductase: rfbD (HQ865_17380).

[GDP-D-Rha biosynthesis, GDP-Man => GDP-D-Rha (module M01018, complete in this genome)]
1) GDP-mannose => GDP-4-dehydro-6-deoxy-D-mannose. GDP-mannose <=> GDP-4-dehydro-6-deoxy-D-mannose + H2O (R00888, EC 4.2.1.47). Catalysed by GDPmannose 4,6-dehydratase: gmd (HQ865_17370).
2) GDP-4-dehydro-6-deoxy-D-mannose => GDP-6-deoxy-D-mannose. GDP-6-deoxy-D-mannose + NAD+ <=> GDP-4-dehydro-6-deoxy-D-mannose + NADH + H+ (R03397, EC 1.1.1.281). Catalysed by GDP-4-dehydro-6-deoxy-D-mannose reductase: HQ865_06420. Alternatively: GDP-6-deoxy-D-mannose + NADP+ <=> GDP-4-dehydro-6-deoxy-D-mannose + NADPH + H+ (R03399, EC 1.1.1.281). Catalysed by GDP-4-dehydro-6-deoxy-D-mannose reductase: HQ865_06420.

[CDP-Abe biosynthesis, Glc-1P => CDP-Abe (module M01030, partly present)]
1) D-Glucose 1-phosphate <=> CDP-glucose. CTP + D-Glucose 1-phosphate <=> Diphosphate + CDP-glucose (R00956, EC 2.7.7.33). Catalysed by glucose-1-phosphate cytidylyltransferase: rfbF (HQ865_17545).
2) CDP-glucose => CDP-4-dehydro-6-deoxy-D-glucose. CDP-glucose <=> CDP-4-dehydro-6-deoxy-D-glucose + H2O (R02426, EC 4.2.1.45). Catalysed by CDP-glucose 4,6-dehydratase: rfbG (HQ865_17540).
3) CDP-4-dehydro-6-deoxy-D-glucose => CDP-4-dehydro-3,6-dideoxy-D-glucose. CDP-4-dehydro-3,6-dideoxy-D-glucose + NAD+ + H2O <=> CDP-4-dehydro-6-deoxy-D-glucose + NADH + H+ (R03391, EC 1.17.1.1). Catalysed by CDP-4-dehydro-6-deoxyglucose reductase, E1: rfbH (HQ865_17515). Alternatively: CDP-4-dehydro-3,6-dideoxy-D-glucose + NADP+ + H2O <=> CDP-4-dehydro-6-deoxy-D-glucose + NADPH + H+ (R03392, EC 1.17.1.1). Catalysed by CDP-4-dehydro-6-deoxyglucose reductase, E1: rfbH.
4) CDP-4-dehydro-3,6-dideoxy-D-glucose => CDP-abequose. Reaction R08711. No gene is listed for this step.

[UDP-GalNAcA biosynthesis, UDP-GlcNAc => UDP-GalNAcA (module M01036, partly present)]
1) UDP-N-acetyl-alpha-D-glucosamine => UDP-N-acetyl-2-amino-2-deoxy-D-glucuronate. UDP-N-acetyl-alpha-D-glucosamine + 2 NAD+ + H2O <=> UDP-N-acetyl-2-amino-2-deoxy-D-glucuronate + 2 NADH + 2 H+ (R00421, EC 1.1.1.136). Catalysed by UDP-N-acetyl-D-glucosamine/UDP-N-acetyl-D-galactosamine dehydrogenase: HQ865_06330.
2) UDP-N-acetyl-2-amino-2-deoxy-D-glucuronate <=> UDP-N-acetyl-D-galactosaminuronic acid. Reaction R08706. No gene is listed for this step.
3) From the substrate of step 1: UDP-N-acetyl-alpha-D-glucosamine => UDP-N-acetyl-D-galactosamine. Reaction R00418. No gene is listed for this step.
4) UDP-N-acetyl-D-galactosamine => UDP-N-acetyl-D-galactosaminuronic acid. UDP-N-acetyl-D-galactosamine + 2 NAD+ + H2O <=> UDP-N-acetyl-D-galactosaminuronic acid + 2 NADH + 2 H+ (R06894, EC 1.1.1.-). Catalysed by UDP-N-acetyl-D-glucosamine/UDP-N-acetyl-D-galactosamine dehydrogenase: HQ865_06330.

[Further reactions]
UDP-glucose => UDP-glucuronate. UDP-glucose + H2O + 2 NAD+ <=> UDP-glucuronate + 2 NADH + 2 H+ (R00286, EC 1.1.1.22). Catalysed by UDPglucose 6-dehydrogenase: HQ865_24105.
N-Acetyl-D-mannosamine 6-phosphate <=> N-Acetylneuraminate 9-phosphate. N-Acetylneuraminate 9-phosphate + Orthophosphate <=> N-Acetyl-D-mannosamine 6-phosphate + Phosphoenolpyruvate + H2O (R04435, EC 2.5.1.56). Catalysed by N-acetylneuraminate synthase: HQ865_03405.
N-Acetyl-D-mannosamine => N-Acetylneuraminate. N-Acetylneuraminate + Orthophosphate <=> N-Acetyl-D-mannosamine + Phosphoenolpyruvate + H2O (R01804, EC 2.5.1.56). Catalysed by N-acetylneuraminate synthase: HQ865_03405.
GDP-4-dehydro-6-deoxy-D-mannose => GDP-L-fucose. GDP-L-fucose + NADP+ <=> GDP-4-dehydro-6-deoxy-D-mannose + NADPH + H+ (R05692, EC 1.1.1.271). Catalysed by GDP-L-fucose synthase: HQ865_17365.
D-Mannose 1-phosphate <=> GDP-mannose. GTP + D-Mannose 1-phosphate <=> Diphosphate + GDP-mannose (R00885, EC 2.7.7.13). Catalysed by mannose-1-phosphate guanylyltransferase: HQ865_08985.

[Other genes on the map]
galE (HQ865_15465): UDP-glucose 4-epimerase GalE [K01784; EC 5.1.3.2]
galE (HQ865_24115): UDP-glucose 4-epimerase GalE [K01784; EC 5.1.3.2]
HQ865_06960: class I mannose-6-phosphate isomerase [K01809; EC 5.3.1.8]
glmM (HQ865_12600): phosphoglucosamine mutase [K01840; EC 5.4.2.8]

[Modules complete in this genome]
CMP-KDO biosynthesis, ribulose-5P => CMP-KDO (M00063)
dTDP-L-Rha biosynthesis, Glc-1P => dTDP-L-Rha (M00793)
GDP-L-Fuc biosynthesis, GDP-Man => GDP-L-Fuc (M01016)
GDP-D-Rha biosynthesis, GDP-Man => GDP-D-Rha (M01018)
